Gut microbiome atlas model msp_0366: Riboflavin metabolism
Organism: unclassified Caecibacter (metagenomic species pangenome msp_0366)
10 reactions.
The model file names no subsystems; reactions are grouped by the subsystem or pathway that their identifiers have in BiGG, VMH, KEGG or MetaCyc, so a group may be only a fragment of its pathway.

1. GTP 7,8-8,9-dihydrolase (pyrophosphate-forming), EC 3.5.4.25
   3 H2O + GTP -> PPi + Formate + H+ + 2,5-Diamino-6-(5'-phosphoribosylamino)-4-pyrimidineone  (cytosol)

2. 2,5-Diamino-6-hydroxy-4-(5-phosphoribosylamino)-pyrimidine, EC 3.5.4.26
   H2O + H+ + 2,5-Diamino-6-(5'-phosphoribosylamino)-4-pyrimidineone -> NH3 + 5-Amino-6--5-phosphoribosylaminouracil  (cytosol)

3. 5-amino-6-(5-phosphoribitylamino)uracil:NADP+ 1'-oxidoreductase, EC 1.1.1.193
   NADPH + H+ + 5-Amino-6--5-phosphoribosylaminouracil -> NADP + 5-Amino-6--5-phosphoribitylaminouracil  (cytosol)

4. pyrimidine phosphatase, EC 3.1.3.-
   H2O + 5-Amino-6--5-phosphoribitylaminouracil -> Phosphate + H+ + 4--1-D-Ribitylamino-5-aminouracil  (cytosol)

5. 6,7-Dimethyl-8-(1-D-ribityl)lumazine:6,7-dimethyl-8-(1-D-ribityl), EC 2.5.1.9
   4--1-D-Ribitylamino-5-aminouracil + 3-4-dihydroxy-2-butanone4-phosphate <-> 2 H2O + Phosphate + H+ + 6-7-Dimethyl-8--1-D-ribityllumazine  (cytosol)

6. 6,7-Dimethyl-8-(1-D-ribityl)lumazine:6,7-dimethyl-8-(1-D-ribityl), EC 2.5.1.9
   2 6-7-Dimethyl-8--1-D-ribityllumazine -> Riboflavin + 4--1-D-Ribitylamino-5-aminouracil  (cytosol)

7. ATP:riboflavin 5'-phosphotransferase, EC 2.7.1.26
   ATP + Riboflavin -> ADP + FMN  (cytosol)

8. ATP:FMN adenylyltransferase, EC 2.7.7.2
   ATP + FMN -> PPi + FAD  (cytosol)

9. Riboflavin-5-phosphate phosphohydrolase (acid optimum), EC 3.1.3.2
   H2O + FMN -> Phosphate + H+ + Riboflavin  (cytosol)

10. 3,4-Dihydroxy-2-butanone 4-phosphate synthase, EC 4.1.99.12
   D-Ribulose5-phosphate -> Formate + H+ + 3-4-dihydroxy-2-butanone4-phosphate  (cytosol)